Gluconeogenesis in Coniophora puteana RWD-64-598 SS2

Class: Carbohydrate biosynthesis. Proteins placed by automatic annotation (unreviewed entries).

Member: triose-phosphate isomerase (EC 5.3.1.1). Genes: CONPUDRAFT_65907 (A0A5M3M8V9)
  D-glyceraldehyde 3-phosphate = dihydroxyacetone phosphate [RHEA:18585]
Member: phosphoenolpyruvate carboxykinase (ATP) (EC 4.1.1.49). Genes: CONPUDRAFT_81043 (A0A5M3MUU8)
  oxaloacetate + ATP = phosphoenolpyruvate + ADP + CO2 [RHEA:18617]
Member: pyruvate carboxylase (EC 6.4.1.1). Genes: CONPUDRAFT_91456 (A0A5M3MJR8)
  hydrogencarbonate + pyruvate + ATP = oxaloacetate + ADP + phosphate + H(+) [RHEA:20844]
